Glycolysis in Varunaivibrio sulfuroxidans

Class: Carbohydrate degradation. Proteins placed by automatic annotation (unreviewed entries).

Sub-pathway: D-glyceraldehyde 3-phosphate and glycerone phosphate from D-glucose
Step 2 of 4: glucose-6-phosphate isomerase (EC 5.3.1.9). Genes: pgi (EDD55_11094, A0A4R3J445)
  alpha-D-glucose 6-phosphate = beta-D-fructose 6-phosphate [RHEA:11816]
Step 3 of 4: diphosphate--fructose-6-phosphate 1-phosphotransferase (EC 2.7.1.90). Genes: pfp (EDD55_102390, A0A4R3JGK6)
  beta-D-fructose 6-phosphate + diphosphate = beta-D-fructose 1,6-bisphosphate + phosphate + H(+) [RHEA:13613]
Step 4 of 4: fructose-bisphosphate aldolase (EC 4.1.2.13). Genes: EDD55_102316 (A0A4R3JEN6)
  beta-D-fructose 1,6-bisphosphate = D-glyceraldehyde 3-phosphate + dihydroxyacetone phosphate [RHEA:14729]

Sub-pathway: D-glyceraldehyde 3-phosphate from glycerone phosphate
Step 1 of 1: triose-phosphate isomerase (EC 5.3.1.1). Genes: tpiA (EDD55_102233, A0A4V2UP18)
  D-glyceraldehyde 3-phosphate = dihydroxyacetone phosphate [RHEA:18585]

Sub-pathway: pyruvate from D-glyceraldehyde 3-phosphate
Step 2 of 5: phosphoglycerate kinase (EC 2.7.2.3). Genes: pgk (EDD55_103258, A0A4R3JDY1)
  (2R)-3-phosphoglycerate + ATP = (2R)-3-phospho-glyceroyl phosphate + ADP [RHEA:14801]
Step 3 of 5: phosphoglycerate mutase (2,3-diphosphoglycerate-dependent) (EC 5.4.2.11); phosphoglycerate mutase (2,3-diphosphoglycerate-independent) (EC 5.4.2.12). Genes: gpmI (EDD55_10933, A0A4R3J7J5)
  (2R)-2-phosphoglycerate = (2R)-3-phosphoglycerate [RHEA:15901]
Step 4 of 5: phosphopyruvate hydratase (EC 4.2.1.11). Genes: eno (EDD55_104167, A0A4R3JCG9), eno (EDD55_102237, A0A4R3JFD2)
  (2R)-2-phosphoglycerate = phosphoenolpyruvate + H2O [RHEA:10164]
Step 5 of 5: pyruvate kinase (EC 2.7.1.40). Genes: EDD55_104140 (A0A4R3JAN1)
  pyruvate + ATP = phosphoenolpyruvate + ADP + H(+) [RHEA:18157]
